Organism: Selaginella moellendorffii
Source: MapMan bin assignment (PLAZA 5.0)

Genes assigned to this bin (1):
- SMO358G0226

MapMan bin: Amino acid metabolism > biosynthesis > aspartate family > aspartate-derived amino acids > methionine > transsulfuration pathway > cystathionine beta-lyase
Identifier: 4.1.2.2.6.1.2
Parent bin: Amino acid metabolism > biosynthesis > aspartate family > aspartate-derived amino acids > methionine > transsulfuration pathway
